Organism: Avicennia marina
Source: MapMan bin assignment (PLAZA 5.0)

Genes assigned to this bin (8):
MSTRG.17534, MSTRG.21444, MSTRG.27428, MSTRG.8106, MSTRG.8174, MSTRG.9016, MSTRG.9220, MSTRG.9221

MapMan bin: Cell wall organisation > cutin and suberin > cutin polyester biosynthesis > cutin synthase (CD)
Identifier: 21.9.5.2
Parent bin: Cell wall organisation > cutin and suberin > cutin polyester biosynthesis
